Pentose phosphate pathway in Aspergillus cristatus

Class: Carbohydrate degradation. Proteins placed by automatic annotation (unreviewed entries).

Sub-pathway: D-ribose 5-phosphate from D-ribulose 5-phosphate (non-oxidative stage)
Step 1 of 1: ribose-5-phosphate isomerase (EC 5.3.1.6). Genes: SI65_05188 (A0A1E3BGW2)
  aldehydo-D-ribose 5-phosphate = D-ribulose 5-phosphate [RHEA:14657]

Sub-pathway: D-glyceraldehyde 3-phosphate and beta-D-fructose 6-phosphate from D-ribose 5-phosphate and D-xylulose 5-phosphate (non-oxidative stage)
Step 2 of 3: transaldolase (EC 2.2.1.2). Genes: SI65_03876 (A0A1E3BIM2)
  D-sedoheptulose 7-phosphate + D-glyceraldehyde 3-phosphate = D-erythrose 4-phosphate + beta-D-fructose 6-phosphate [RHEA:17053]

Sub-pathway: D-ribulose 5-phosphate from D-glucose 6-phosphate (oxidative stage)
Step 1 of 3: glucose-6-phosphate dehydrogenase (NADP(+)) (EC 1.1.1.49); glucose-6-phosphate dehydrogenase [NAD(P)(+)] (EC 1.1.1.363). Genes: SI65_09858 (A0A1E3B175)
  D-glucose 6-phosphate + NADP(+) = 6-phospho-D-glucono-1,5-lactone + NADPH + H(+) [RHEA:15841]
Step 2 of 3: 6-phosphogluconolactonase (EC 3.1.1.31). Genes: SI65_01707 (A0A1E3BTB0)
  6-phospho-D-glucono-1,5-lactone + H2O = 6-phospho-D-gluconate + H(+) [RHEA:12556]
Step 3 of 3: phosphogluconate dehydrogenase (NADP(+)-dependent, decarboxylating) (EC 1.1.1.44). Genes: SI65_07060 (A0A1E3B8U3), SI65_07134 (A0A1E3B957)
  6-phospho-D-gluconate + NADP(+) = D-ribulose 5-phosphate + CO2 + NADPH [RHEA:10116]

Sub-pathway: D-xylulose 5-phosphate from D-ribulose 5-phosphate (non-oxidative stage)
Step 1 of 1: ribulose-phosphate 3-epimerase (EC 5.1.3.1). Genes: SI65_02193 (A0A1E3BK58)
  D-ribulose 5-phosphate = D-xylulose 5-phosphate [RHEA:13677]
